DTTP biosynthesis in Ligilactobacillus equi DPC 6820

Class: Pyrimidine metabolism. Proteins placed by automatic annotation (unreviewed entries).

Member: thymidylate synthase (EC 2.1.1.45). Genes: thyA (LEQ_2266, V7HYD3)
  dUMP + (6R)-5,10-methylene-5,6,7,8-tetrahydrofolate = 7,8-dihydrofolate + dTMP [RHEA:12104]
